Pathway: Cysteine and methionine metabolism - Streptomyces fradiae
KEGG pathway sfb00270
Organism: Streptomyces fradiae (Prokaryotes > Bacteria > Actinomycetota > Streptomyces)
Derived from the reference map by orthology, which does not show that the pathway is active here.
Only part of this genome's gene assignments is listed here.
Class: Metabolism > Amino acid metabolism

Cysteine and methionine are sulfur-containing amino acids. Cysteine is synthesized from serine through different pathways in different organism groups. In bacteria and plants, cysteine is converted from serine (via acetylserine) by transfer of hydrogen sulfide. In animals, methionine-derived homocysteine is used as sulfur source and its condensation product with serine (cystathionine) is converted to cysteine. Cysteine is metabolized to pyruvate in multiple routes. Methionine is an essential amino acid, which animals cannot synthesize. In bacteria and plants, methionine is synthesized from aspartate. S-Adenosylmethionine (SAM), synthesized from methionine and ATP, is a methyl group donor in many important transfer reactions including DNA methylation for regulation of gene expression. SAM may also be used to regenerate methionine in the methionine salvage pathway.

## Methionine biosynthesis, aspartate => homoserine => methionine (module M00017, complete in this genome)
Step 1: L-Aspartate => 4-Phospho-L-aspartate. ATP + L-Aspartate <=> ADP + 4-Phospho-L-aspartate (R00480, EC 2.7.2.4). Catalysed by aspartate kinase: CP974_12970, CP974_16255.
Step 2: 4-Phospho-L-aspartate => L-Aspartate 4-semialdehyde. L-Aspartate 4-semialdehyde + Orthophosphate + NADP+ <=> 4-Phospho-L-aspartate + NADPH + H+ (R02291, EC 1.2.1.11). Catalysed by aspartate-semialdehyde dehydrogenase: CP974_09655, CP974_12975.
Step 3: L-Aspartate 4-semialdehyde <=> L-Homoserine. L-Homoserine + NAD+ <=> L-Aspartate 4-semialdehyde + NADH + H+ (R01773, EC 1.1.1.3). Catalysed by homoserine dehydrogenase: CP974_21345. Alternatively: L-Homoserine + NADP+ <=> L-Aspartate 4-semialdehyde + NADPH + H+ (R01775, EC 1.1.1.3). Catalysed by homoserine dehydrogenase: CP974_21345.
Step 4: L-Homoserine <=> O-Succinyl-L-homoserine. Succinyl-CoA + L-Homoserine <=> CoA + O-Succinyl-L-homoserine (R01777, EC 2.3.1.46). Catalysed by homoserine O-succinyltransferase/O-acetyltransferase: CP974_08830.
Step 5: O-Succinyl-L-homoserine => L-Cystathionine. O-Succinyl-L-homoserine + L-Cysteine <=> L-Cystathionine + Succinate (R03260, EC 2.5.1.48). Catalysed by cystathionine gamma-synthase: CP974_19675.
Step 6: From the product of step 3: L-Homoserine => O-Phospho-L-homoserine. ATP + L-Homoserine <=> ADP + O-Phospho-L-homoserine (R01771, EC 2.7.1.39). Catalysed by homoserine kinase: CP974_21355.
Step 7: O-Phospho-L-homoserine => L-Cystathionine. Reaction R13363.
Step 8: L-Cystathionine => L-Homocysteine. L-Cystathionine + H2O <=> L-Homocysteine + Ammonia + Pyruvate (R01286, EC 4.4.1.13). Catalysed by cysteine-S-conjugate beta-lyase: CP974_16030.
Step 9: L-Homocysteine => L-Methionine. 5-Methyltetrahydrofolate + L-Homocysteine <=> Tetrahydrofolate + L-Methionine (R00946, EC 2.1.1.13). Catalysed by 5-methyltetrahydrofolate--homocysteine methyltransferase: metH (CP974_04645).

## Methionine degradation (module M00035, complete in this genome)
Step 1: L-Methionine => S-Adenosyl-L-methionine. Orthophosphate + Diphosphate + S-Adenosyl-L-methionine <=> ATP + L-Methionine + H2O (R00177, EC 2.5.1.6). Catalysed by S-adenosylmethionine synthetase: CP974_03780.
Step 2: S-Adenosyl-L-methionine => S-Adenosyl-L-homocysteine. S-Adenosyl-L-methionine + DNA cytosine <=> S-Adenosyl-L-homocysteine + 5-Methylcytosine in DNA (R04858, EC 2.1.1.37). Catalysed by DNA (cytosine-5)-methyltransferase 1: dcm (CP974_02830), CP974_06120, CP974_08485, CP974_12380.
Step 3: S-Adenosyl-L-homocysteine => L-Homocysteine. S-Adenosyl-L-homocysteine + H2O <=> Adenosine + L-Homocysteine (R00192, EC 3.13.2.1). Catalysed by adenosylhomocysteinase: CP974_11215.
Step 4: L-Serine + L-Homocysteine => L-Cystathionine. L-Serine + L-Homocysteine <=> L-Cystathionine + H2O (R01290, EC 4.2.1.22). Catalysed by cystathionine beta-synthase: CP974_11590.

## Further reactions
  S-Adenosylmethioninamine => 5'-Methylthioadenosine. S-Adenosylmethioninamine + Putrescine <=> 5'-Methylthioadenosine + Spermidine (R01920, EC 2.5.1.16). Catalysed by spermidine synthase: CP974_00915, CP974_16005.
  5'-Methylthioadenosine => 5-Methylthio-D-ribose. 5'-Methylthioadenosine + H2O <=> Adenine + 5-Methylthio-D-ribose (R01401, EC 3.2.2.9). Catalysed by adenosylhomocysteine nucleosidase: CP974_19740.
  5'-Methylthioadenosine => S-Methyl-5-thio-D-ribose 1-phosphate. 5'-Methylthioadenosine + Orthophosphate <=> Adenine + S-Methyl-5-thio-D-ribose 1-phosphate (R01402, EC 2.4.2.28). Catalysed by 5'-methylthioadenosine phosphorylase: CP974_12285; purine-nucleoside/S-methyl-5'-thioadenosine phosphorylase / adenosine deaminase: pgeF (CP974_06985).
  S-Methyl-5-thio-D-ribose 1-phosphate <=> S-Methyl-5-thio-D-ribulose 1-phosphate (R04420, EC 5.3.1.23). Catalysed by methylthioribose-1-phosphate isomerase: mtnA (CP974_11155).
  S-Adenosyl-L-homocysteine => S-Ribosyl-L-homocysteine. S-Adenosyl-L-homocysteine + H2O <=> S-Ribosyl-L-homocysteine + Adenine (R00194, EC 3.2.2.9). Catalysed by adenosylhomocysteine nucleosidase: CP974_19740.
  L-Cystathionine <=> L-Cysteine. L-Cystathionine + H2O <=> L-Cysteine + Ammonia + 2-Oxobutanoate (R01001, EC 4.4.1.1). Catalysed by cystathionine gamma-lyase: CP974_15065.
  L-Homocysteine => L-Methionine. S-Methyl-L-methionine + L-Homocysteine <=> 2 L-Methionine (R11063, EC 2.1.1.10). Catalysed by homocysteine S-methyltransferase: CP974_26655.
  L-Homoserine => O-Acetyl-L-homoserine. Acetyl-CoA + L-Homoserine <=> CoA + O-Acetyl-L-homoserine (R01776, EC 2.3.1.31). Catalysed by homoserine O-succinyltransferase/O-acetyltransferase: CP974_08830.
  O-Acetyl-L-homoserine => L-Homocysteine. O-Acetyl-L-homoserine + Thiosulfate + Thioredoxin + H+ <=> L-Homocysteine + Sulfite + Thioredoxin disulfide + Acetate (R02026). Catalysed by cystathionine gamma-synthase: CP974_19675.
  O-Acetyl-L-homoserine => L-Cystathionine. O-Acetyl-L-homoserine + L-Cysteine <=> L-Cystathionine + Acetate (R03217, EC 2.5.1.48). Catalysed by cystathionine gamma-synthase: CP974_19675.
  O-Succinyl-L-homoserine => 2-Oxobutanoate. O-Succinyl-L-homoserine + H2O <=> 2-Oxobutanoate + Succinate + Ammonia (R00999, EC 2.5.1.48). Catalysed by cystathionine gamma-synthase: CP974_19675.
  2-Oxobutanoate <=> (S)-2-Aminobutanoate. (S)-2-Aminobutanoate + 2-Oxoglutarate <=> 2-Oxobutanoate + L-Glutamate (R10991, EC 2.6.1.42). Catalysed by branched-chain amino acid aminotransferase: CP974_04125, CP974_22065.
  O-Succinyl-L-homoserine => L-Homocysteine. O-Succinyl-L-homoserine + Hydrogen sulfide <=> L-Homocysteine + Succinate (R01288, EC 2.5.1.48). Catalysed by cystathionine gamma-synthase: CP974_19675.
  L-Cysteine <=> Pyruvate. L-Cysteine + H2O <=> Hydrogen sulfide + Pyruvate + Ammonia (R00782, EC 4.4.1.1, 4.4.1.13, 4.4.1.28). Catalysed by cystathionine gamma-lyase: CP974_15065; cysteine-S-conjugate beta-lyase: CP974_16030; L-cysteine desulfidase: CP974_01910.
  3-Sulfino-L-alanine => 3-Sulfinylpyruvate. 3-Sulfino-L-alanine + 2-Oxoglutarate <=> 3-Sulfinylpyruvate + L-Glutamate (R02619, EC 2.6.1.1). Catalysed by aspartate aminotransferase: CP974_17960, CP974_29355; aspartate aminotransferase: CP974_26350.
  Mercaptopyruvate => 3-Mercaptolactate. 3-Mercaptolactate + NAD+ <=> Mercaptopyruvate + NADH + H+ (R03104, EC 1.1.1.27). Catalysed by L-lactate dehydrogenase: CP974_22735.
  Mercaptopyruvate => Pyruvate. Mercaptopyruvate + Thioredoxin <=> Hydrogen sulfide + Pyruvate + Thioredoxin disulfide (R03105, EC 2.8.1.2). Catalysed by thiosulfate/3-mercaptopyruvate sulfurtransferase: CP974_13780, CP974_23395.
  L-Cysteine <=> Mercaptopyruvate. L-Cysteine + 2-Oxoglutarate <=> Mercaptopyruvate + Glutamate (R00896, EC 2.6.1.1). Catalysed by aspartate aminotransferase: CP974_17960, CP974_29355; aspartate aminotransferase: CP974_26350.
  L-Cysteate <=> 3-Sulfopyruvate. L-Cysteate + 2-Oxoglutarate <=> 3-Sulfopyruvate + L-Glutamate (R02433, EC 2.6.1.1). Catalysed by aspartate aminotransferase: CP974_17960, CP974_29355; aspartate aminotransferase: CP974_26350.
  L-Cystine => Thiocysteine. L-Cystine + H2O <=> Pyruvate + Ammonia + Thiocysteine (R02408, EC 4.4.1.1, 4.4.1.13). Catalysed by cystathionine gamma-lyase: CP974_15065; cysteine-S-conjugate beta-lyase: CP974_16030.
  L-Serine => Dehydroalanine. L-Serine <=> Dehydroalanine + H2O (R00590, EC 4.3.1.17). Catalysed by L-serine dehydratase: CP974_21835.
  O-Phospho-L-serine <=> 3-Phosphonooxypyruvate. O-Phospho-L-serine + 2-Oxoglutarate <=> 3-Phosphonooxypyruvate + L-Glutamate (R04173, EC 2.6.1.52). Catalysed by phosphoserine aminotransferase: serC (CP974_12930).
  3-Phosphonooxypyruvate <=> 3-Phospho-D-glycerate. 3-Phospho-D-glycerate + NAD+ <=> 3-Phosphonooxypyruvate + NADH + H+ (R01513, EC 1.1.1.95). Catalysed by D-3-phosphoglycerate dehydrogenase / 2-oxoglutarate reductase: CP974_22030.
  (2R)-3-Sulfolactate <=> 3-Sulfopyruvate. (2R)-3-Sulfolactate + NAD+ <=> 3-Sulfopyruvate + NADH + H+ (R07136, EC 1.1.1.37). Catalysed by malate dehydrogenase: CP974_18985.

## Modules complete in this genome
  Methionine degradation (M00035)
  Cysteine biosynthesis, homocysteine + serine => cysteine (M00338)
  Methionine biosynthesis, aspartate => homoserine => methionine (M00017)
